UDP-alpha-D-xylose biosynthesis in Arenibacter palladensis

Class: Nucleotide-sugar biosynthesis. Proteins placed by automatic annotation (unreviewed entries).

Other members. Genes: SAMN03080594_101463 (A0A1M4U1P9)
